IMP biosynthesis via salvage pathway in Nocardioides guangzhouensis

Class: Purine metabolism. Proteins placed by automatic annotation (unreviewed entries).

Sub-pathway: IMP from hypoxanthine
Step 1 of 1: hypoxanthine phosphoribosyltransferase (EC 2.4.2.8). Genes: hpt (EKO23_04120, A0A4Q4ZKI4)
  IMP + diphosphate = hypoxanthine + 5-phospho-alpha-D-ribose 1-diphosphate [RHEA:17973]
  GMP + diphosphate = guanine + 5-phospho-alpha-D-ribose 1-diphosphate [RHEA:25424]
